A KEGG organism pathway
Organism: Mustela lutreola (European mink) (Eukaryotes > Animals > Mammals > Carnivora)
Derived from the reference map by orthology, which does not show that the pathway is active here.

## Reaction sequence 1 (genes listed for only part of it)
1) Heparan sulfate <=> (GlcA)2 (GlcN)1 (GlcNAc)1 (LIdoA)1 (S)4. Heparan sulfate + H2O <=> Heparan sulfate + G13034 (R07811, EC 3.2.1.166, 3.2.1.-). Catalysed by heparanase: HPSE (131814912); heparanase 2: HPSE2 (131828564).
2) (GlcA)2 (GlcN)1 (GlcNAc)1 (LIdoA)1 (S)4 => (GlcA)2 (GlcN)1 (GlcNAc)1 (LIdoA)1 (S)3. G13034 + H2O <=> G13035 + Sulfate (R07812, EC 3.1.6.13). Catalysed by iduronate 2-sulfatase: IDS (131821266).
3) (GlcA)2 (GlcN)1 (GlcNAc)1 (LIdoA)1 (S)3 => (GlcA)2 (GlcN)1 (GlcNAc)1 (S)3. G13035 + H2O <=> G13036 + L-Iduronic acid (R07813, EC 3.2.1.76). Catalysed by L-iduronidase: IDUA (131827253).
4) (GlcA)2 (GlcN)1 (GlcNAc)1 (S)3 => (GlcA)2 (GlcN)1 (GlcNAc)1 (S)2. G13036 + H2O <=> G13037 + Sulfate (R07814, EC 3.10.1.1). Catalysed by N-sulfoglucosamine sulfohydrolase: SGSH (131815575).
5) (GlcA)2 (GlcN)1 (GlcNAc)1 (S)2 => (GlcA)2 (GlcNAc)2 (S)2. Acetyl-CoA + G13037 <=> CoA + G13038 (R07815, EC 2.3.1.78). Catalysed by heparan-alpha-glucosaminide N-acetyltransferase: HGSNAT (131820375).
6) (GlcA)2 (GlcNAc)2 (S)2 => (GlcA)2 (GlcNAc)1 (S)2. G13038 + H2O <=> G13039 + N-Acetyl-D-glucosamine (R07816, EC 3.2.1.50). Catalysed by alpha-N-acetylglucosaminidase: NAGLU (131816804).
7) (GlcA)2 (GlcNAc)1 (S)2 => (GlcA)2 (GlcNAc)1 (S)1. Reaction R07817. No gene is listed for this step.
8) (GlcA)2 (GlcNAc)1 (S)1 => (GlcA)1 (GlcNAc)1 (S)1. G13040 + H2O <=> G09660 + D-Glucuronate (R07818, EC 3.2.1.31). Catalysed by beta-glucuronidase: GUSB (131819662).
9) (GlcA)1 (GlcNAc)1 (S)1 => (GlcA)1 (GlcNAc)1. G09660 + H2O <=> G02632 + Sulfate (R07819, EC 3.1.6.14). Catalysed by N-acetylglucosamine-6-sulfatase: GNS (131839101).

## Reaction sequence 2 (genes listed for only part of it)
1) Keratan sulfate => (Gal)2 (GlcNAc)2 (S)3. Reaction R07805. No gene is listed for this step.
2) (Gal)2 (GlcNAc)2 (S)3 => (Gal)2 (GlcNAc)2 (S)2. G01945 + H2O <=> G01977 + Sulfate (R07806, EC 3.1.6.4). Catalysed by N-acetylgalactosamine-6-sulfatase: GALNS (131817433).
3) (Gal)2 (GlcNAc)2 (S)2 => (Gal)1 (GlcNAc)2 (S)2. G01977 + H2O <=> G13073 + D-Galactose (R07807, EC 3.2.1.23). Catalysed by beta-galactosidase: GLB1 (131824396).
4) (Gal)1 (GlcNAc)2 (S)2 => (Gal)1 (GlcNAc)2 (S)1. G13073 + H2O <=> G13074 + Sulfate (R07808, EC 3.1.6.14). Catalysed by N-acetylglucosamine-6-sulfatase: GNS.
5) (Gal)1 (GlcNAc)2 (S)1 => (Gal)1 (GlcNAc)1 (S)1. G13074 + H2O <=> G01391 + N-Acetyl-D-glucosamine (R07809, EC 3.2.1.52). Catalysed by hexosaminidase: HEXA (131835809), HEXB (131832356).
- Alternative to steps 4-5: (Gal)1 (GlcNAc)2 (S)2 => (Gal)1 (GlcNAc)1 (S)1. G13073 + H2O <=> G01391 + N-Acetyl-D-glucosamine 6-sulfate (R07810, EC 3.2.1.52). Catalysed by hexosaminidase: HEXA, HEXB.

## Reaction sequence 3 (genes listed for only part of it)
1) Dermatan sulfate => (GalNAc)2 (GlcA)1 (LIdoA)1 (S)3. Reaction R07820. No gene is listed for this step.
2) (GalNAc)2 (GlcA)1 (LIdoA)1 (S)3 => (GalNAc)2 (GlcA)1 (LIdoA)1 (S)2. G13041 + H2O <=> G13042 + Sulfate (R07821, EC 3.1.6.13). Catalysed by iduronate 2-sulfatase: IDS.
3) (GalNAc)2 (GlcA)1 (LIdoA)1 (S)2 => (GalNAc)2 (GlcA)1 (S)2. G13042 + H2O <=> G12336 + L-Iduronic acid (R07822, EC 3.2.1.76). Catalysed by L-iduronidase: IDUA.
4) (GalNAc)2 (GlcA)1 (S)2 => (GalNAc)2 (GlcA)1 (S)1. G12336 + H2O <=> G13043 + Sulfate (R07823, EC 3.1.6.12). Catalysed by arylsulfatase B: ARSB (131832390).
5) (GalNAc)2 (GlcA)1 (S)1 => DWA-2. G13043 + H2O <=> DWA-2 + N-Acetylgalactosamine (R07824, EC 3.2.1.35). Catalysed by hyaluronoglucosaminidase: SPAM1 (131829699), 131829701, 131829702, HYAL2 (131823962), HYAL1 (131823963), HYAL3 (131823966).

## Further reactions
- (GalNAc)2 (GlcA)1 (S)2 => DWA-2. G12336 + H2O <=> DWA-2 + N-Acetylgalactosamine 4-sulfate (R07825, EC 3.2.1.35). Catalysed by hyaluronoglucosaminidase: SPAM1, 131829701, 131829702, HYAL2, HYAL1, HYAL3.
- Hyaluronic acid => (GlcA)2 (GlcNAc)2. Hyaluronic acid + H2O <=> Hyaluronic acid + G00526 (R10905, EC 3.2.1.35). Catalysed by hyaluronoglucosaminidase: SPAM1, 131829701, 131829702, HYAL2, HYAL1, HYAL3.
- (GlcA)2 (GlcNAc)2 => (GlcA)1 (GlcNAc)2. G00526 + H2O <=> G00711 + D-Glucuronate (R10830, EC 3.2.1.31). Catalysed by beta-glucuronidase: GUSB.

## Compounds on the reference map, across all species
Dermatan sulfate; Keratan sulfate; Chondroitin 4-sulfate; Heparan sulfate; (GlcA)2 (GlcNAc)2; (GlcA)1 (GlcNAc)2; DWA-2; (Gal)1 (GlcNAc)1 (S)1; (Gal)2 (GlcNAc)2 (S)3; (Gal)2 (GlcNAc)2 (S)2; (GlcA)1 (GlcNAc)1; (GlcA)1 (GlcNAc)1 (S)1; (GlcA)1 (GlcNAc)1; Hyaluronic acid; (GalNAc)2 (GlcA)1 (S)2; (GlcA)2 (GlcN)1 (GlcNAc)1 (LIdoA)1 (S)4; (GlcA)2 (GlcN)1 (GlcNAc)1 (LIdoA)1 (S)3; (GlcA)2 (GlcN)1 (GlcNAc)1 (S)3; (GlcA)2 (GlcN)1 (GlcNAc)1 (S)2; (GlcA)2 (GlcNAc)2 (S)2; (GlcA)2 (GlcNAc)1 (S)2; (GlcA)2 (GlcNAc)1 (S)1; (GalNAc)2 (GlcA)1 (LIdoA)1 (S)3; (GalNAc)2 (GlcA)1 (LIdoA)1 (S)2; (GalNAc)2 (GlcA)1 (S)1; (Gal)1 (GlcNAc)2 (S)2; (Gal)1 (GlcNAc)2 (S)1

Name of this pathway: Glycosaminoglycan degradation - Mustela lutreola (European mink)
KEGG pathway mlk00531
Class: Metabolism > Glycan biosynthesis and metabolism

## Modules complete in this genome
- Dermatan sulfate degradation (M00076)
- Chondroitin sulfate degradation (M00077)
- Heparan sulfate degradation (M00078)
- Keratan sulfate degradation (M00079)

## Related pathways
- Glycosaminoglycan biosynthesis - chondroitin sulfate / dermatan sulfate; Glycosaminoglycan biosynthesis - keratan sulfate; Glycosaminoglycan biosynthesis - heparan sulfate / heparin
